Reactions with no subsystem in Stenotrophomonas rhizophila PCA13
Subsystem of AGORA2 Stenotrophomonas rhizophila PCA13, a genome-scale metabolic model of Stenotrophomonas rhizophila PCA13, version 2.01. It holds 16 reactions and 7 genes.

reaction | equation | compartment | EC | gene rule | PMID
ATP synthase (four protons for one ATP), periplasmatic | ADP [cytosol] + 4 H+ [periplasm] + phosphate [cytosol] => ATP [cytosol] + H2O [cytosol] + 3 H+ [cytosol] | several | - | - | -
cytochrome-c oxidase (2 protons) | 2 Ferrocytochrome C + 2 H+ + 0.5 O2 => 2 Ferricytochrome c + H2O | cytosol | 1.9.3.1 | g.245260.CDS.3671 or g.245260.CDS.3545 or g.245260.CDS.3743 | -
cytochrome-c oxidase (H+/e- = 2), periplasmatic | 2 Ferrocytochrome C [cytosol] + 6 H+ [cytosol] + 0.5 O2 [cytosol] => 2 Ferricytochrome c [cytosol] + H2O [cytosol] + 4 H+ [periplasm] | several | - | - | -
cytochrome oxidase bd (ubiquinol-8: 2 protons), periplasmatic | 2 H+ [cytosol] + 0.5 O2 [cytosol] + Ubiquinol-8 [cytosol] => H2O [cytosol] + 2 H+ [periplasm] + Ubiquinone-8 [cytosol] | several | - | - | -
Fe2 NAD oxidoreductase | 2 Fe2+ + H+ + NAD+ <=> 2 Fe3+ + NADH | cytosol | - | g.245260.CDS.86 | -
biomass486 | 0.0030965 10-Formyltetrahydrofolate + 0.0030965 2-Demethylmenaquinone 8 + 0.0030965 5-Methyltetrahydrofolate + 0.0030965 acyl carrier protein + 0.025011 Peptidoglycan polymer (n subunits) + 0.0030965 Adenosylcobalamin + 0.42793 L-alanine + 0.0030965 S-Adenosyl-L-methionine + 0.2467 L-arginine + 0.20083 L-asparagine + 0.20083 L-aspartate + 40.1102 ATP + 0.0030965 calcium(2+) + 0.0030965 Chloride + 0.010648 cardiolipin (tetraoctadecanoyl, n-C18:0) + 0.010648 cardiolipin (14-methyl-hexadecanoyl, anteiso-C17) + 0.010648 cardiolipin (15-methyl-hexadecanoyl, iso-C17) + 0.0030965 CoA + 0.0030965 Co2+ + 0.025011 core oligosaccharide lipid A + 0.084104 CTP + 0.0030965 Cu2+ + 0.076146 L-cysteine + 0.010487 dATP + 0.021548 dCTP + 0.021548 dGTP + DNA replication + 0.02504 dTDP-L-rhamnose + 0.010487 dTTP + 0.0030965 FAD + 0.0030965 Fe2+ + 0.0030965 Fe3+ + 0.21909 L-glutamine + 0.21909 L-glutamate + 0.50987 Glycine + 0.0030965 Reduced glutathione + 0.13541 GTP + 35.5403 H2O + 0.079264 L-histidine + 0.2418 L-isoleucine + 0.0030965 potassium + 0.02504 KDO(2)-lipid IV(A) with laurate + 0.37539 L-leucine + 0.28544 L-lysine + 0.1278 L-methionine + 0.0030965 magnesium + 0.0030965 Mn2+ + 0.0030965 Menaquinone 8 + 0.0030965 NAD+ + 0.0030965 NADP+ + 0.010648 phosphatidylethanolamine (dioctadecanoyl, n-C18:0) + 0.010648 Phosphatidylethanolamine (14-methyl-hexadecanoyl, anteiso-C17) + 0.010648 Phosphatidylethanolamine (15-methyl-hexadecanoyl, iso-C17) + 0.010648 Phosphatidylglycerol (dioctadecanoyl, n-C18:0) + 0.010648 Phosphatidylglycerol (14-methyl-hexadecanoyl, anteiso-C17) + 0.010648 Phosphatidylglycerol (15-methyl-hexadecanoyl, iso-C17) + 0.15452 L-phenylalanine + 0.0030965 Protoheme + 0.18435 L-proline + Protein biosynthesis + 0.0030965 Putrescine + 0.0030965 Pyridoxal 5-phosphate + 0.0030965 Ubiquinone-8 + 0.0030965 Riboflavin + RNA transcription + 0.17946 L-serine + 0.0030965 Siroheme + 0.0030965 sulfate + 0.0030965 Spermidine + 0.0030965 5,6,7,8-Tetrahydrofolate + 0.0030965 Thiamine diphosphate + 0.21107 L-threonine + 0.047202 L-tryptophan + 0.12068 L-tyrosine + 0.025011 Undecaprenyl diphosphate + 0.090832 UTP + 0.35223 L-valine + 0.0030965 Zinc => 0.025011 Peptidoglycan polymer (n-1 subunits) + 40 ADP + 0.0030965 apoprotein + Produced biomass + 0.0030965 Cobinamide + 0.0030965 5,6-Dimethylbenzimidazole + 40 H+ + 39.9969 phosphate + 0.48459 Diphosphate | cytosol | - | - | -
flavin reductase (NAD) | H+ + NADH + Riboflavin => NAD+ + Reduced riboflavin | cytosol | 1.5.1.36, 1.5.1.41 | g.245260.CDS.2819 | -
ferredoxin oxidoreductase | Reduced ferredoxin + NADP+ <=> Oxidized ferredoxin + H+ + NADPH | cytosol | 1.18.1.2 | g.245260.CDS.1742 | -
hydrogenase (ubiquinone-8: 2 protons), periplasmatic | Hydrogen [cytosol] + 2 H+ [cytosol] + Ubiquinone-8 [cytosol] => 2 H+ [periplasm] + Ubiquinol-8 [cytosol] | several | - | - | -
NADH dehydrogenase (ubiquinone-8 ) | H+ + NADH + Ubiquinone-8 => NAD+ + Ubiquinol-8 | cytosol | 1.6.5.3 | g.245260.CDS.385 | -
NADH dehydrogenase (ubiquinone-8 & 3.5 protons), periplasmatic | 4.5 H+ [cytosol] + NADH [cytosol] + Ubiquinone-8 [cytosol] => 3.5 H+ [periplasm] + NAD+ [cytosol] + Ubiquinol-8 [cytosol] | several | - | - | -
NADH dehydrogenase (demethylmenaquinone-8 & 2.8 protons), periplasmatic | 2-Demethylmenaquinone 8 [cytosol] + 3.8 H+ [cytosol] + NADH [cytosol] => 2-Demethylmenaquinol 8 [cytosol] + 2.8 H+ [periplasm] + NAD+ [cytosol] | several | - | - | -
NADH dehydrogenase (demethylmenaquinone-8 & 0 protons) | 2-Demethylmenaquinone 8 + H+ + NADH => 2-Demethylmenaquinol 8 + NAD+ | cytosol | 1.6.5.3 | g.245260.CDS.385 | -
cytochrome oxidase bd (menaquinol-8: 2 protons), periplasmatic | 2 H+ [cytosol] + Menaquinol 8 [cytosol] + 0.5 O2 [cytosol] => H2O [cytosol] + 2 H+ [periplasm] + Menaquinone 8 [cytosol] | several | - | - | -
NADH dehydrogenase (menaquinone-8 & 0 protons) | H+ + Menaquinone 8 + NADH => Menaquinol 8 + NAD+ | cytosol | 1.6.5.3 | g.245260.CDS.385 | -
NADH dehydrogenase (menaquinone-8 & 2 protons), periplasmatic | 3 H+ [cytosol] + Menaquinone 8 [cytosol] + NADH [cytosol] => 2 H+ [periplasm] + Menaquinol 8 [cytosol] + NAD+ [cytosol] | several | - | - | -